A KEGG organism pathway
Organism: Coccidioides immitis (Eukaryotes > Fungi > Ascomycetes > Eurotiomycetes)
Derived from the reference map by orthology, which does not show that the pathway is active here.

Genes:
  CIMG_10301: pre-mRNA-processing ATP-dependent RNA helicase PRP5 [K12811; EC 5.6.2.7]
  CIMG_10056: ATP-dependent RNA helicase SUB2 [K12812; EC 5.6.2.7]
  CIMG_00939: mRNA splicing factor RNA helicase [K12813; EC 5.6.2.6]
  CIMG_04621: pre-mRNA splicing factor ATP-dependent RNA helicase prp16 [K12815; EC 5.6.2.6]
  CIMG_08016: mRNA splicing factor [K12816]
  CIMG06525 (CIMG_13062): mRNA splicing factor [K12817]
  CIMG_00743: ATP-dependent RNA helicase DHX8 [K12818; EC 5.6.2.6]
  CIMG_00398: pre-mRNA-splicing factor slu7 [K12819]
  CIMG_09165: pre-mRNA-splicing factor ATP-dependent RNA helicase PRP43 [K12820; EC 5.6.2.6]
  CIMG_09586: small nuclear ribonucleoprotein B and B' [K11086]
  CIMG_01039: small nuclear ribonucleoprotein Sm D1 [K11087]
  CIMG_09295: small nuclear ribonucleoprotein Sm D2 [K11096]
  CIMG_09069: small nuclear ribonucleoprotein Sm D3 [K11088]
  CIMG_08166: LSM domain-containing protein [K11097]
  CIMG_00256: small nuclear ribonucleoprotein SmF [K11098]
  CIMG_04293: small nuclear ribonucleoprotein SmG [K11099]
  CIMG_09358: U1 small nuclear ribonucleoprotein [K11093]
  CIMG_00556: U1 small nuclear ribonucleoprotein C [K11095]
  CIMG_10315: formin binding protein [K12821]
  CIMG_07894: ATP-dependent RNA helicase DBP2 [K12823; EC 5.6.2.7]
  CIMG_00680: U2 small nuclear ribonucleoprotein A' [K11092]
  CIMG_09202: U1 small nuclear ribonucleoprotein [K11094]
  CIMG_07275: RNA binding domain-containing protein [K11094]
  CIMG_00437: pre-mRNA splicing factor [K12825]
  CIMG_01605: splicing factor 3a subunit 2 [K12826]
  CIMG06451 (CIMG_11752): splicing factor 3a subunit 3 [K12827]
  CIMG_04653: U2 snRNP component HSH155 [K12828]
  CIMG_06339: splicing factor 3b [K12829]
  CIMG_10227: pre-mRNA-splicing factor rse1 [K12830]
  CIMG_02600: splicing factor 3b subunit 4 [K12831]
  CIMG_03896: splicing factor 3B subunit 10 SF3b10 [K12832]
  CIMG_00993: pre-mRNA branch site protein p14 [K12833]
  CIMG_12346: PHD finger-like domain-containing protein 5B [K12834]
  CIMG_04462: splicing factor U2AF 35 kDa subunit [K12836]
  CIMG_04674: U2 snRNP auxilliary factor, large subunit, splicing factor [K12837]
  CIMG_01380: hypothetical protein [K12839]
  CIMG_04119: G-patch DNA repair protein [K12840]
  CIMG_03619: U2-associated protein SR140 [K12842]
  CIMG_01407: small nuclear ribonucleoprotein LSM2 [K12621]
  CIMG_09315: U6 small nuclear ribonucleoprotein [K12622]
  CIMG_11527: small nuclear ribonucleoprotein [K12623]
  CIMG_11969: U6 snRNA-associated Sm-like protein LSm5 [K12624]
  CIMG_07033: U6 snRNA-associated Sm-like protein LSm6 [K12625]
  CIMG_03202: U6 snRNA-associated Sm-like protein LSm7 [K12626]
  CIMG_07004: small nuclear ribonucleoprotein Lsm8 [K12627]
  CIMG_03379: U4/U6 small nuclear ribonucleoprotein [K12843]
  CIMG_02199: pre-mRNA splicing factor [K12662]
  CIMG_02280: peptidyl-prolyl cis-trans isomerase H [K09567; EC 5.2.1.8]
  CIMG_10310: pre-mRNA splicing factor [K12844]
  CIMG_00710: ribonucleoprotein-associated protein [K12845]
  CIMG_10195: U4/U6.U5 tri-snRNP-associated protein 3 [K12846]
  CIMG09546 (CIMG_12371): snRNP assembly factor [K12847]
  CIMG_09075: DNA binding protein SART-1 [K11984]
  CIMG_03359: C2H2 finger domain-containing protein [K12848]
  CIMG_06701: RNA binding protein [K12849]
  CIMG_02263: small GTP-binding protein [K12852]
  CIMG02180 (CIMG_10882): pre-mRNA splicing helicase [K12854; EC 5.6.2.6]
  CIMG_00987: pre-mRNA splicing factor [K12855]
  CIMG_04573: pre-mRNA-processing-splicing factor 8 [K12856]
  CIMG_07750: U5 snRNP complex subunit [K12857]
  CIMG_08335: pre-mRNA-splicing ATP-dependent RNA helicase PRP28 [K12858; EC 5.6.2.7]
  CIMG08987 (CIMG_12257): thioredoxin-like protein 4A [K12859]
  CIMG_09355: cell cycle control protein [K10599; EC 2.3.2.27]
  CIMG_00756: pre-mRNA-splicing factor cef1 [K12860]
  CIMG_03980: BCAS2 domain-containing protein [K12861]
  CIMG_08980: pre-mRNA-splicing factor prp46 [K12862]
  CIMG_00806: pre-mRNA-splicing factor cwc15 [K12863]
  CIMG_07814: DNA-directed RNA polymerase II polypeptide [K12864]
  CIMG_02269: hsp75-like protein [K03283]
  CIMG_02494: hsp70-like protein [K03283]
  CIMG_06508: pre-mRNA-processing protein 45 [K06063]
  CIMG_09200: pre-mRNA-splicing factor syf1 [K12867]
  CIMG_02437: pre-mRNA-splicing factor syf2 [K12868]
  CIMG_10309: pre-mRNA-splicing factor CLF1 [K12869]
  CIMG_06772: pre-mRNA-splicing factor isy1 [K12870]
  CIMG_05824: peptidyl-prolyl cis-trans isomerase-like 1 [K12733; EC 5.2.1.8]
  CIMG_07131: coiled-coil domain-containing protein 12 [K12871]
  CIMG_08445: pre-mRNA-splicing factor slt11 [K12872]
  CIMG_06368: cell cycle control protein cwf14 [K12873]
  CIMG_08633: DEAD helicase superfamily protein [K12874]
  CIMG_06450: ATP-dependent RNA helicase FAL1 [K13025; EC 5.6.2.7]
  CIMG_04543: RNA-binding protein 8A [K12876]
  CIMG_06934: mago nashi protein [K12877]
  CIMG_08634: nuclear matrix protein [K12878]
  CIMG_06076: tho2 protein [K12879]
  CIMG_10247: WD repeat protein [K12880]
  CIMG_09786: RNA binding domain-containing protein [K12881]
  CIMG06815 (CIMG_11845): RNA binding protein [K12881]
  CIMG_02611: cap binding protein [K12882]
  CIMG_00837: nuclear cap-binding protein subunit 2 [K12883]

The pathway described above: Spliceosome - Coccidioides immitis
KEGG pathway cim03040
Class: Genetic Information Processing > Transcription
